Protein modification > acetylation > NatA N-terminal acetylase complex > auxiliary component NAA15
Trifolium pratense, MapMan bin assignment (PLAZA 5.0)

Identifier: 18.2.1.2
Parent bin: Protein modification > acetylation > NatA N-terminal acetylase complex

Genes assigned to this bin (2):
- TPR.G24164
- TPR.G37235
